AGORA2 Porphyromonas gingivalis TDC60: Methionine and cysteine metabolism
Organism: Porphyromonas gingivalis TDC60
11 reactions and 9 genes.
Reactions are grouped by the subsystem they have in other AGORA2 strains.

reaction | equation | compartment | EC | gene rule | PMID
AHCYSNS_r: S-adenosylhomocysteine nucleosidase reversible | S-Adenosyl-L-homocysteine + H2O <=> Adenine + S-Ribosyl-L-homocysteine | cytoplasm | 3.2.2.9 | PGTDC60_RS07120 and PGTDC60_RS07120 | -
RHCCE: S-ribosylhomocysteine cleavage enzyme | S-Ribosyl-L-homocysteine => 4,5-dihydroxy-2,3-pentanedione + L-homocysteine | cytoplasm | 4.4.1.21 | PGTDC60_RS07125 or WP_012458299.1 | -
METSr: 5-MethyltetrahydrofolateL-homocysteine S-methyltransferase | 5-Methyltetrahydrofolate + L-homocysteine <=> H+ + L-methionine + 5,6,7,8-Tetrahydrofolate | cytoplasm | 2.1.1.13 | - | -
METAT: Methionine Adenosyltransferase | ATP + H2O + L-methionine => S-Adenosyl-L-methionine + phosphate + Diphosphate | cytoplasm | 2.5.1.6 | PGTDC60_RS00715 | -
METGL: methionine g lyase | H2O + L-methionine => 2-Oxobutanoate + Methanethiol + Ammonium | cytoplasm | 4.4.1.11 | - | -
METSOXR1r: L-methionine-S-oxide reductase, reversible | L-Methionine Sulfoxide + Reduced thioredoxin <=> H2O + L-methionine + Oxidized thioredoxin | cytoplasm | 1.8.4.13, 1.8.4.14 | PGTDC60_RS05870 | -
CYSDS: Cysteine Desulfhydrase | L-cysteine + H2O => Hydrogen sulfide + Ammonium + Pyruvate | cytoplasm | 4.4.1.1 | - | -
SLBSL: 3-sulfolactate bisulfite-lyase | 3-Sulfolactate <=> H+ + Pyruvate + Sulfite | cytoplasm | - | PGTDC60_RS08180 or WP_005873599.1 | -
HMR_6515: 3-Mercaptopyruvate:Cyanide Sulfurtransferase | 3-mercaptopyruvate + Sulfite => Pyruvate + thiosulfate(2-) | cytoplasm | 2.8.1.2 | PGTDC60_RS05905 | -
MCPST: 3-Mercaptopyruvate Sulfurtransferase | hydrogen cyanide + 3-mercaptopyruvate => H+ + Pyruvate + thiocyanate | cytoplasm | 2.8.1.2 | PGTDC60_RS05905 | -
r0060: L-Serine Ammonia-Lyase Ec:4.3.1.17 | L-serine => Ammonium + Pyruvate | cytoplasm | 4.3.1.17 | PGTDC60_RS01580 and PGTDC60_RS01580 | -